# M569_17494 targets

Organism: Genlisea aurea
Source: PlantRegMap
Method: promoter scan with the factor's binding motif, no further support

Genes with the motif in their promoter (140):
M569_06683, M569_16079, M569_08607, M569_05085, M569_13856, M569_04556, M569_17126, M569_01498, M569_06963, M569_11291, M569_09943, M569_09686, M569_15707, M569_14732, M569_14615, M569_06051, M569_09518, M569_02212, M569_14713, M569_04800, M569_01627, M569_09765, M569_10066, M569_12616, M569_14712,
M569_10271, M569_02098, M569_17181, M569_02591, M569_07227, M569_10236, M569_15059, M569_06856, M569_11051, M569_02074, M569_17350, M569_08457, M569_10480, M569_01012, M569_12392, M569_03266, M569_16357, M569_11059, M569_05174, M569_04611, M569_14220, M569_12818, M569_03768, M569_17476, M569_05341,
M569_11891, M569_02193, M569_12724, M569_11450, M569_09760, M569_14095, M569_10008, M569_10476, M569_13354, M569_11462, M569_15715, M569_06601, M569_09687, M569_10238, M569_00578, M569_13730, M569_04057, M569_11050, M569_03514, M569_12858, M569_04363, M569_02774, M569_15095, M569_17662, M569_12032,
M569_07801, M569_04362, M569_03605, M569_12647, M569_13900, M569_02687, M569_04340, M569_08651, M569_11960, M569_02488, M569_05956, M569_05540, M569_07702, M569_05563, M569_05936, M569_05093, M569_15773, M569_09908, M569_01175, M569_05431, M569_00777, M569_02782, M569_17431, M569_12043, M569_00310,
M569_10718, M569_09130, M569_04609, M569_08379, M569_00829, M569_09419, M569_14288, M569_00581, M569_09517, M569_00662, M569_12521, M569_02292, M569_15195, M569_12501, M569_16370, M569_11264, M569_07398, M569_13281, M569_08669, M569_13857, M569_08450, M569_04235, M569_04589, M569_04711, M569_13558,
M569_15525, M569_04128, M569_08158, M569_04827, M569_12083, M569_09197, M569_01935, M569_05009, M569_04098, M569_01174, M569_00375, M569_06823, M569_05185, M569_09011, M569_17415
